One subsystem of AGORA2 Eggerthella lenta 14A, a genome-scale metabolic model of Eggerthella lenta 14A, version 2.01: 15 reactions and 110 genes.

1. aconitase (half-reaction A, Citrate hydro-lyase), EC 4.2.1.3
   Citrate <-> cis-Aconitate + H2O  (cytosol)
   Genes: (Eggerthella_lenta_14A.CDS.2238_CDS or Eggerthella_lenta_14A.CDS.2238) and unknown gene

2. aconitase (half-reaction B, Isocitrate hydro-lyase), EC 4.2.1.3
   cis-Aconitate + H2O <-> Isocitrate  (cytosol)
   Genes: (Eggerthella_lenta_14A.CDS.2238 or Eggerthella_lenta_14A.CDS.2238_CDS) and unknown gene

3. isocitrate dehydrogenase NAD irreversible
   Isocitrate + NAD+ -> 2-Oxoglutarate + CO2 + NADH  (cytosol)
   Genes: Eggerthella_lenta_14A.CDS.2237_CDS or Eggerthella_lenta_14A.CDS.2237

4. 2-oxoglutarate synthase (rev), EC 1.2.7.3
   CO2 + Reduced ferredoxin + Succinyl-CoA <-> 2-Oxoglutarate + CoA + Oxidized ferredoxin + H+  (cytosol)
   Genes: (Eggerthella_lenta_14A.CDS.1714_CDS or Eggerthella_lenta_14A.CDS.1714) or (Eggerthella_lenta_14A.CDS.1716_CDS or Eggerthella_lenta_14A.CDS.1716) or (Eggerthella_lenta_14A.CDS.1715_CDS or Eggerthella_lenta_14A.CDS.1715) or (Eggerthella_lenta_14A.CDS.1713 or Eggerthella_lenta_14A.CDS.1713_CDS)

5. Oxaloacetate synthase, reversible, EC 2.3.3.1, 2.3.3.3, 4.1.3.7
   Citrate + CoA + H+ <-> Acetyl-CoA + H2O + Oxaloacetate  (cytosol)
   Genes: (Eggerthella_lenta_14A.CDS.2364 or Eggerthella_lenta_14A.CDS.2364_CDS) or (Eggerthella_lenta_14A.CDS.739 or Eggerthella_lenta_14A.CDS.739_CDS)

6. Malate Dehydrogenase, EC 1.1.1.299, 1.1.1.37
   L-malate + NAD+ <-> H+ + NADH + Oxaloacetate  (cytosol)
   Genes: (Eggerthella_lenta_14A.CDS.3294_CDS or Eggerthella_lenta_14A.CDS.3294) or (Eggerthella_lenta_14A.CDS.3294 or Eggerthella_lenta_14A.CDS.3294_CDS)

7. ITP oxaloacetate carboxy lyase adding ITP phosphoenolpyruvate forming, irreversible
   ITP(3-) + Oxaloacetate -> CO2 + IDP(3-) + Phosphoenolpyruvate  (cytosol)
   Genes: Eggerthella_lenta_14A.CDS.3318_CDS or Eggerthella_lenta_14A.CDS.3318

8. phosphoenolpyruvate carboxykinase, EC 4.1.1.49
   ATP + Oxaloacetate -> ADP + CO2 + Phosphoenolpyruvate  (cytosol)

9. succinate dehyrdogenase, EC 1.3.99.1
   FADH2 + Ubiquinone-8 <-> FAD + Ubiquinol-8  (cytosol)
   Genes: (Eggerthella_lenta_14A.CDS.572_CDS or Eggerthella_lenta_14A.CDS.2207_CDS or Eggerthella_lenta_14A.CDS.572 or Eggerthella_lenta_14A.CDS.2207) and (Eggerthella_lenta_14A.CDS.571_CDS or Eggerthella_lenta_14A.CDS.571)

10. fumarate reductase, EC 1.3.99.1
   Fumarate + Menaquinol 8 -> Menaquinone 8 + Succinate  (cytosol)
   Genes: (Eggerthella_lenta_14A.CDS.572 or Eggerthella_lenta_14A.CDS.2207_CDS or Eggerthella_lenta_14A.CDS.572_CDS or Eggerthella_lenta_14A.CDS.2207) or ((Eggerthella_lenta_14A.CDS.3013 or Eggerthella_lenta_14A.CDS.1163 or Eggerthella_lenta_14A.CDS.2383 or Eggerthella_lenta_14A.CDS.2437_CDS or Eggerthella_lenta_14A.CDS.2655 or Eggerthella_lenta_14A.CDS.416 or Eggerthella_lenta_14A.CDS.3016 or Eggerthella_lenta_14A.CDS.925_CDS or Eggerthella_lenta_14A.CDS.2655_CDS or Eggerthella_lenta_14A.CDS.666 or Eggerthella_lenta_14A.CDS.1942_CDS or Eggerthella_lenta_14A.CDS.925 or Eggerthella_lenta_14A.CDS.2437 or Eggerthella_lenta_14A.CDS.650 or Eggerthella_lenta_14A.CDS.2748 or Eggerthella_lenta_14A.CDS.2981 or Eggerthella_lenta_14A.CDS.647 or Eggerthella_lenta_14A.CDS.444_CDS or Eggerthella_lenta_14A.CDS.444 or Eggerthella_lenta_14A.CDS.1552_CDS or Eggerthella_lenta_14A.CDS.2322_CDS or Eggerthella_lenta_14A.CDS.2442_CDS or Eggerthella_lenta_14A.CDS.2341 or Eggerthella_lenta_14A.CDS.2432_CDS or Eggerthella_lenta_14A.CDS.967_CDS or Eggerthella_lenta_14A.CDS.2432 or Eggerthella_lenta_14A.CDS.1157 or Eggerthella_lenta_14A.CDS.2906 or Eggerthella_lenta_14A.CDS.666_CDS or Eggerthella_lenta_14A.CDS.394_CDS or Eggerthella_lenta_14A.CDS.1252_CDS or Eggerthella_lenta_14A.CDS.1294_CDS or Eggerthella_lenta_14A.CDS.3013_CDS or Eggerthella_lenta_14A.CDS.293 or Eggerthella_lenta_14A.CDS.394 or Eggerthella_lenta_14A.CDS.1229 or Eggerthella_lenta_14A.CDS.2282 or Eggerthella_lenta_14A.CDS.416_CDS or Eggerthella_lenta_14A.CDS.2362_CDS or Eggerthella_lenta_14A.CDS.2981_CDS or Eggerthella_lenta_14A.CDS.1542_CDS or Eggerthella_lenta_14A.CDS.1550 or Eggerthella_lenta_14A.CDS.620_CDS or Eggerthella_lenta_14A.CDS.1975_CDS or Eggerthella_lenta_14A.CDS.2748_CDS or Eggerthella_lenta_14A.CDS.2282_CDS or Eggerthella_lenta_14A.CDS.2341_CDS or Eggerthella_lenta_14A.CDS.3260 or Eggerthella_lenta_14A.CDS.1303_CDS or Eggerthella_lenta_14A.CDS.1105_CDS or Eggerthella_lenta_14A.CDS.1163_CDS or Eggerthella_lenta_14A.CDS.1565 or Eggerthella_lenta_14A.CDS.1157_CDS or Eggerthella_lenta_14A.CDS.1213 or Eggerthella_lenta_14A.CDS.1552 or Eggerthella_lenta_14A.CDS.2906_CDS or Eggerthella_lenta_14A.CDS.97_CDS or Eggerthella_lenta_14A.CDS.1229_CDS or Eggerthella_lenta_14A.CDS.2322 or Eggerthella_lenta_14A.CDS.293_CDS or Eggerthella_lenta_14A.CDS.1542 or Eggerthella_lenta_14A.CDS.1550_CDS or Eggerthella_lenta_14A.CDS.1942 or Eggerthella_lenta_14A.CDS.650_CDS or Eggerthella_lenta_14A.CDS.1105 or Eggerthella_lenta_14A.CDS.1213_CDS or Eggerthella_lenta_14A.CDS.97 or Eggerthella_lenta_14A.CDS.1975 or Eggerthella_lenta_14A.CDS.3260_CDS or Eggerthella_lenta_14A.CDS.1565_CDS or Eggerthella_lenta_14A.CDS.620 or Eggerthella_lenta_14A.CDS.2383_CDS or Eggerthella_lenta_14A.CDS.647_CDS or Eggerthella_lenta_14A.CDS.1294 or Eggerthella_lenta_14A.CDS.3016_CDS or Eggerthella_lenta_14A.CDS.967 or Eggerthella_lenta_14A.CDS.2442 or Eggerthella_lenta_14A.CDS.1303 or Eggerthella_lenta_14A.CDS.1252 or Eggerthella_lenta_14A.CDS.2362) and unknown genes or ((Eggerthella_lenta_14A.CDS.2207 or Eggerthella_lenta_14A.CDS.572_CDS or Eggerthella_lenta_14A.CDS.572 or Eggerthella_lenta_14A.CDS.2207_CDS) and (Eggerthella_lenta_14A.CDS.571_CDS or Eggerthella_lenta_14A.CDS.571))

11. succinate dehydrogenase, EC 1.3.5.2
   FAD + Succinate <-> FADH2 + Fumarate  (cytosol)
   Genes: ((Eggerthella_lenta_14A.CDS.571_CDS or Eggerthella_lenta_14A.CDS.571) and (Eggerthella_lenta_14A.CDS.2207 or Eggerthella_lenta_14A.CDS.572 or Eggerthella_lenta_14A.CDS.2207_CDS or Eggerthella_lenta_14A.CDS.572_CDS) and unknown gene) or (Eggerthella_lenta_14A.CDS.2322 or Eggerthella_lenta_14A.CDS.293_CDS or Eggerthella_lenta_14A.CDS.1542 or Eggerthella_lenta_14A.CDS.1229_CDS or Eggerthella_lenta_14A.CDS.1550_CDS or Eggerthella_lenta_14A.CDS.1942 or Eggerthella_lenta_14A.CDS.650_CDS or Eggerthella_lenta_14A.CDS.1105 or Eggerthella_lenta_14A.CDS.1213_CDS or Eggerthella_lenta_14A.CDS.1552 or Eggerthella_lenta_14A.CDS.2906_CDS or Eggerthella_lenta_14A.CDS.1157_CDS or Eggerthella_lenta_14A.CDS.1213 or Eggerthella_lenta_14A.CDS.97_CDS or Eggerthella_lenta_14A.CDS.647_CDS or Eggerthella_lenta_14A.CDS.2383_CDS or Eggerthella_lenta_14A.CDS.1294 or Eggerthella_lenta_14A.CDS.1303 or Eggerthella_lenta_14A.CDS.2442 or Eggerthella_lenta_14A.CDS.1252 or Eggerthella_lenta_14A.CDS.2362 or Eggerthella_lenta_14A.CDS.3016_CDS or Eggerthella_lenta_14A.CDS.967 or Eggerthella_lenta_14A.CDS.1565_CDS or Eggerthella_lenta_14A.CDS.3260_CDS or Eggerthella_lenta_14A.CDS.97 or Eggerthella_lenta_14A.CDS.1975 or Eggerthella_lenta_14A.CDS.620 or Eggerthella_lenta_14A.CDS.444 or Eggerthella_lenta_14A.CDS.2748 or Eggerthella_lenta_14A.CDS.2981 or Eggerthella_lenta_14A.CDS.647 or Eggerthella_lenta_14A.CDS.444_CDS or Eggerthella_lenta_14A.CDS.2442_CDS or Eggerthella_lenta_14A.CDS.2341 or Eggerthella_lenta_14A.CDS.2432_CDS or Eggerthella_lenta_14A.CDS.967_CDS or Eggerthella_lenta_14A.CDS.1552_CDS or Eggerthella_lenta_14A.CDS.2322_CDS or Eggerthella_lenta_14A.CDS.2437_CDS or Eggerthella_lenta_14A.CDS.2655 or Eggerthella_lenta_14A.CDS.3016 or Eggerthella_lenta_14A.CDS.416 or Eggerthella_lenta_14A.CDS.925_CDS or Eggerthella_lenta_14A.CDS.2655_CDS or Eggerthella_lenta_14A.CDS.3013 or Eggerthella_lenta_14A.CDS.1163 or Eggerthella_lenta_14A.CDS.2383 or Eggerthella_lenta_14A.CDS.925 or Eggerthella_lenta_14A.CDS.2437 or Eggerthella_lenta_14A.CDS.650 or Eggerthella_lenta_14A.CDS.666 or Eggerthella_lenta_14A.CDS.1942_CDS or Eggerthella_lenta_14A.CDS.2981_CDS or Eggerthella_lenta_14A.CDS.2362_CDS or Eggerthella_lenta_14A.CDS.1542_CDS or Eggerthella_lenta_14A.CDS.1550 or Eggerthella_lenta_14A.CDS.1975_CDS or Eggerthella_lenta_14A.CDS.620_CDS or Eggerthella_lenta_14A.CDS.394 or Eggerthella_lenta_14A.CDS.1229 or Eggerthella_lenta_14A.CDS.2282 or Eggerthella_lenta_14A.CDS.416_CDS or Eggerthella_lenta_14A.CDS.3260 or Eggerthella_lenta_14A.CDS.1105_CDS or Eggerthella_lenta_14A.CDS.1303_CDS or Eggerthella_lenta_14A.CDS.1163_CDS or Eggerthella_lenta_14A.CDS.1565 or Eggerthella_lenta_14A.CDS.2748_CDS or Eggerthella_lenta_14A.CDS.2282_CDS or Eggerthella_lenta_14A.CDS.2341_CDS or Eggerthella_lenta_14A.CDS.666_CDS or Eggerthella_lenta_14A.CDS.394_CDS or Eggerthella_lenta_14A.CDS.2432 or Eggerthella_lenta_14A.CDS.1157 or Eggerthella_lenta_14A.CDS.2906 or Eggerthella_lenta_14A.CDS.1252_CDS or Eggerthella_lenta_14A.CDS.1294_CDS or Eggerthella_lenta_14A.CDS.3013_CDS or Eggerthella_lenta_14A.CDS.293)

12. fumarate reductase, EC 1.3.99.1
   2-Demethylmenaquinol 8 + Fumarate -> 2-Demethylmenaquinone 8 + Succinate  (cytosol)
   Genes: (Eggerthella_lenta_14A.CDS.2207 or Eggerthella_lenta_14A.CDS.2207_CDS or Eggerthella_lenta_14A.CDS.572 or Eggerthella_lenta_14A.CDS.572_CDS) or unknown genes and (Eggerthella_lenta_14A.CDS.1294 or Eggerthella_lenta_14A.CDS.647_CDS or Eggerthella_lenta_14A.CDS.2383_CDS or Eggerthella_lenta_14A.CDS.967 or Eggerthella_lenta_14A.CDS.3016_CDS or Eggerthella_lenta_14A.CDS.1252 or Eggerthella_lenta_14A.CDS.2362 or Eggerthella_lenta_14A.CDS.1303 or Eggerthella_lenta_14A.CDS.2442 or Eggerthella_lenta_14A.CDS.1975 or Eggerthella_lenta_14A.CDS.97 or Eggerthella_lenta_14A.CDS.1565_CDS or Eggerthella_lenta_14A.CDS.3260_CDS or Eggerthella_lenta_14A.CDS.620 or Eggerthella_lenta_14A.CDS.1229_CDS or Eggerthella_lenta_14A.CDS.1542 or Eggerthella_lenta_14A.CDS.293_CDS or Eggerthella_lenta_14A.CDS.2322 or Eggerthella_lenta_14A.CDS.1213_CDS or Eggerthella_lenta_14A.CDS.1105 or Eggerthella_lenta_14A.CDS.650_CDS or Eggerthella_lenta_14A.CDS.1942 or Eggerthella_lenta_14A.CDS.1550_CDS or Eggerthella_lenta_14A.CDS.1213 or Eggerthella_lenta_14A.CDS.1157_CDS or Eggerthella_lenta_14A.CDS.2906_CDS or Eggerthella_lenta_14A.CDS.1552 or Eggerthella_lenta_14A.CDS.97_CDS or Eggerthella_lenta_14A.CDS.416_CDS or Eggerthella_lenta_14A.CDS.1229 or Eggerthella_lenta_14A.CDS.2282 or Eggerthella_lenta_14A.CDS.394 or Eggerthella_lenta_14A.CDS.1975_CDS or Eggerthella_lenta_14A.CDS.620_CDS or Eggerthella_lenta_14A.CDS.1542_CDS or Eggerthella_lenta_14A.CDS.1550 or Eggerthella_lenta_14A.CDS.2981_CDS or Eggerthella_lenta_14A.CDS.2362_CDS or Eggerthella_lenta_14A.CDS.2341_CDS or Eggerthella_lenta_14A.CDS.2282_CDS or Eggerthella_lenta_14A.CDS.2748_CDS or Eggerthella_lenta_14A.CDS.1163_CDS or Eggerthella_lenta_14A.CDS.1565 or Eggerthella_lenta_14A.CDS.1303_CDS or Eggerthella_lenta_14A.CDS.1105_CDS or Eggerthella_lenta_14A.CDS.3260 or Eggerthella_lenta_14A.CDS.2906 or Eggerthella_lenta_14A.CDS.1157 or Eggerthella_lenta_14A.CDS.2432 or Eggerthella_lenta_14A.CDS.394_CDS or Eggerthella_lenta_14A.CDS.666_CDS or Eggerthella_lenta_14A.CDS.293 or Eggerthella_lenta_14A.CDS.3013_CDS or Eggerthella_lenta_14A.CDS.1294_CDS or Eggerthella_lenta_14A.CDS.1252_CDS or Eggerthella_lenta_14A.CDS.444_CDS or Eggerthella_lenta_14A.CDS.647 or Eggerthella_lenta_14A.CDS.2981 or Eggerthella_lenta_14A.CDS.2748 or Eggerthella_lenta_14A.CDS.444 or Eggerthella_lenta_14A.CDS.2322_CDS or Eggerthella_lenta_14A.CDS.1552_CDS or Eggerthella_lenta_14A.CDS.967_CDS or Eggerthella_lenta_14A.CDS.2432_CDS or Eggerthella_lenta_14A.CDS.2341 or Eggerthella_lenta_14A.CDS.2442_CDS or Eggerthella_lenta_14A.CDS.2383 or Eggerthella_lenta_14A.CDS.1163 or Eggerthella_lenta_14A.CDS.3013 or Eggerthella_lenta_14A.CDS.2655_CDS or Eggerthella_lenta_14A.CDS.925_CDS or Eggerthella_lenta_14A.CDS.416 or Eggerthella_lenta_14A.CDS.3016 or Eggerthella_lenta_14A.CDS.2437_CDS or Eggerthella_lenta_14A.CDS.2655 or Eggerthella_lenta_14A.CDS.1942_CDS or Eggerthella_lenta_14A.CDS.666 or Eggerthella_lenta_14A.CDS.650 or Eggerthella_lenta_14A.CDS.2437 or Eggerthella_lenta_14A.CDS.925)) or ((Eggerthella_lenta_14A.CDS.571_CDS or Eggerthella_lenta_14A.CDS.571) and (Eggerthella_lenta_14A.CDS.2207 or Eggerthella_lenta_14A.CDS.572_CDS or Eggerthella_lenta_14A.CDS.2207_CDS or Eggerthella_lenta_14A.CDS.572))

13. succinate dehydrogenase (irreversible), EC 1.3.5.2
   Ubiquinone-8 + Succinate -> Fumarate + Ubiquinol-8  (cytosol)
   Genes: (Eggerthella_lenta_14A.CDS.572 or Eggerthella_lenta_14A.CDS.2207_CDS or Eggerthella_lenta_14A.CDS.572_CDS or Eggerthella_lenta_14A.CDS.2207) or ((Eggerthella_lenta_14A.CDS.2322 or Eggerthella_lenta_14A.CDS.293_CDS or Eggerthella_lenta_14A.CDS.1542 or Eggerthella_lenta_14A.CDS.1229_CDS or Eggerthella_lenta_14A.CDS.1550_CDS or Eggerthella_lenta_14A.CDS.650_CDS or Eggerthella_lenta_14A.CDS.1942 or Eggerthella_lenta_14A.CDS.1105 or Eggerthella_lenta_14A.CDS.1213_CDS or Eggerthella_lenta_14A.CDS.1552 or Eggerthella_lenta_14A.CDS.2906_CDS or Eggerthella_lenta_14A.CDS.1157_CDS or Eggerthella_lenta_14A.CDS.1213 or Eggerthella_lenta_14A.CDS.97_CDS or Eggerthella_lenta_14A.CDS.647_CDS or Eggerthella_lenta_14A.CDS.2383_CDS or Eggerthella_lenta_14A.CDS.1294 or Eggerthella_lenta_14A.CDS.2442 or Eggerthella_lenta_14A.CDS.1303 or Eggerthella_lenta_14A.CDS.2362 or Eggerthella_lenta_14A.CDS.1252 or Eggerthella_lenta_14A.CDS.967 or Eggerthella_lenta_14A.CDS.3016_CDS or Eggerthella_lenta_14A.CDS.3260_CDS or Eggerthella_lenta_14A.CDS.1565_CDS or Eggerthella_lenta_14A.CDS.97 or Eggerthella_lenta_14A.CDS.1975 or Eggerthella_lenta_14A.CDS.620 or Eggerthella_lenta_14A.CDS.444 or Eggerthella_lenta_14A.CDS.2748 or Eggerthella_lenta_14A.CDS.2981 or Eggerthella_lenta_14A.CDS.444_CDS or Eggerthella_lenta_14A.CDS.647 or Eggerthella_lenta_14A.CDS.2341 or Eggerthella_lenta_14A.CDS.2442_CDS or Eggerthella_lenta_14A.CDS.2432_CDS or Eggerthella_lenta_14A.CDS.967_CDS or Eggerthella_lenta_14A.CDS.1552_CDS or Eggerthella_lenta_14A.CDS.2322_CDS or Eggerthella_lenta_14A.CDS.2437_CDS or Eggerthella_lenta_14A.CDS.2655 or Eggerthella_lenta_14A.CDS.3016 or Eggerthella_lenta_14A.CDS.416 or Eggerthella_lenta_14A.CDS.2655_CDS or Eggerthella_lenta_14A.CDS.925_CDS or Eggerthella_lenta_14A.CDS.3013 or Eggerthella_lenta_14A.CDS.1163 or Eggerthella_lenta_14A.CDS.2383 or Eggerthella_lenta_14A.CDS.925 or Eggerthella_lenta_14A.CDS.2437 or Eggerthella_lenta_14A.CDS.650 or Eggerthella_lenta_14A.CDS.666 or Eggerthella_lenta_14A.CDS.1942_CDS or Eggerthella_lenta_14A.CDS.2362_CDS or Eggerthella_lenta_14A.CDS.2981_CDS or Eggerthella_lenta_14A.CDS.1542_CDS or Eggerthella_lenta_14A.CDS.1550 or Eggerthella_lenta_14A.CDS.620_CDS or Eggerthella_lenta_14A.CDS.1975_CDS or Eggerthella_lenta_14A.CDS.394 or Eggerthella_lenta_14A.CDS.2282 or Eggerthella_lenta_14A.CDS.1229 or Eggerthella_lenta_14A.CDS.416_CDS or Eggerthella_lenta_14A.CDS.3260 or Eggerthella_lenta_14A.CDS.1303_CDS or Eggerthella_lenta_14A.CDS.1105_CDS or Eggerthella_lenta_14A.CDS.1163_CDS or Eggerthella_lenta_14A.CDS.1565 or Eggerthella_lenta_14A.CDS.2282_CDS or Eggerthella_lenta_14A.CDS.2748_CDS or Eggerthella_lenta_14A.CDS.2341_CDS or Eggerthella_lenta_14A.CDS.666_CDS or Eggerthella_lenta_14A.CDS.394_CDS or Eggerthella_lenta_14A.CDS.2432 or Eggerthella_lenta_14A.CDS.1157 or Eggerthella_lenta_14A.CDS.2906 or Eggerthella_lenta_14A.CDS.1252_CDS or Eggerthella_lenta_14A.CDS.1294_CDS or Eggerthella_lenta_14A.CDS.3013_CDS or Eggerthella_lenta_14A.CDS.293) and unknown genes or ((Eggerthella_lenta_14A.CDS.571_CDS or Eggerthella_lenta_14A.CDS.571) and (Eggerthella_lenta_14A.CDS.2207 or Eggerthella_lenta_14A.CDS.572_CDS or Eggerthella_lenta_14A.CDS.2207_CDS or Eggerthella_lenta_14A.CDS.572))

14. fumarate reductase, EC 1.3.99.1
   Fumarate + Ubiquinol-8 -> Ubiquinone-8 + Succinate  (cytosol)

15. Fumarase, EC 4.2.1.2
   Fumarate + H2O <-> L-malate  (cytosol)
   Genes: (Eggerthella_lenta_14A.CDS.3299 or Eggerthella_lenta_14A.CDS.3299_CDS) or (Eggerthella_lenta_14A.CDS.3298 or Eggerthella_lenta_14A.CDS.3298_CDS)

Genes: Eggerthella_lenta_14A.CDS.2238_CDS, Eggerthella_lenta_14A.CDS.2238, Eggerthella_lenta_14A.CDS.572, Eggerthella_lenta_14A.CDS.2207_CDS, Eggerthella_lenta_14A.CDS.572_CDS, Eggerthella_lenta_14A.CDS.2207, Eggerthella_lenta_14A.CDS.3013, Eggerthella_lenta_14A.CDS.1163, Eggerthella_lenta_14A.CDS.2383, Eggerthella_lenta_14A.CDS.2437_CDS, Eggerthella_lenta_14A.CDS.2655, Eggerthella_lenta_14A.CDS.416, Eggerthella_lenta_14A.CDS.3016, Eggerthella_lenta_14A.CDS.925_CDS, Eggerthella_lenta_14A.CDS.2655_CDS, Eggerthella_lenta_14A.CDS.666, Eggerthella_lenta_14A.CDS.1942_CDS, Eggerthella_lenta_14A.CDS.925, Eggerthella_lenta_14A.CDS.2437, Eggerthella_lenta_14A.CDS.650, Eggerthella_lenta_14A.CDS.2748, Eggerthella_lenta_14A.CDS.2981, Eggerthella_lenta_14A.CDS.647, Eggerthella_lenta_14A.CDS.444_CDS, Eggerthella_lenta_14A.CDS.444, Eggerthella_lenta_14A.CDS.1552_CDS, Eggerthella_lenta_14A.CDS.2322_CDS, Eggerthella_lenta_14A.CDS.2442_CDS, Eggerthella_lenta_14A.CDS.2341, Eggerthella_lenta_14A.CDS.2432_CDS, Eggerthella_lenta_14A.CDS.967_CDS, Eggerthella_lenta_14A.CDS.2432, Eggerthella_lenta_14A.CDS.1157, Eggerthella_lenta_14A.CDS.2906, Eggerthella_lenta_14A.CDS.666_CDS, Eggerthella_lenta_14A.CDS.394_CDS, Eggerthella_lenta_14A.CDS.1252_CDS, Eggerthella_lenta_14A.CDS.1294_CDS, Eggerthella_lenta_14A.CDS.3013_CDS, Eggerthella_lenta_14A.CDS.293, Eggerthella_lenta_14A.CDS.394, Eggerthella_lenta_14A.CDS.1229, Eggerthella_lenta_14A.CDS.2282, Eggerthella_lenta_14A.CDS.416_CDS, Eggerthella_lenta_14A.CDS.2362_CDS, Eggerthella_lenta_14A.CDS.2981_CDS, Eggerthella_lenta_14A.CDS.1542_CDS, Eggerthella_lenta_14A.CDS.1550, Eggerthella_lenta_14A.CDS.620_CDS, Eggerthella_lenta_14A.CDS.1975_CDS, Eggerthella_lenta_14A.CDS.2748_CDS, Eggerthella_lenta_14A.CDS.2282_CDS, Eggerthella_lenta_14A.CDS.2341_CDS, Eggerthella_lenta_14A.CDS.3260, Eggerthella_lenta_14A.CDS.1303_CDS, Eggerthella_lenta_14A.CDS.1105_CDS, Eggerthella_lenta_14A.CDS.1163_CDS, Eggerthella_lenta_14A.CDS.1565, Eggerthella_lenta_14A.CDS.1157_CDS, Eggerthella_lenta_14A.CDS.1213, Eggerthella_lenta_14A.CDS.1552, Eggerthella_lenta_14A.CDS.2906_CDS, Eggerthella_lenta_14A.CDS.97_CDS, Eggerthella_lenta_14A.CDS.1229_CDS, Eggerthella_lenta_14A.CDS.2322, Eggerthella_lenta_14A.CDS.293_CDS, Eggerthella_lenta_14A.CDS.1542, Eggerthella_lenta_14A.CDS.1550_CDS, Eggerthella_lenta_14A.CDS.1942, Eggerthella_lenta_14A.CDS.650_CDS, Eggerthella_lenta_14A.CDS.1105, Eggerthella_lenta_14A.CDS.1213_CDS, Eggerthella_lenta_14A.CDS.97, Eggerthella_lenta_14A.CDS.1975, Eggerthella_lenta_14A.CDS.3260_CDS, Eggerthella_lenta_14A.CDS.1565_CDS, Eggerthella_lenta_14A.CDS.620, Eggerthella_lenta_14A.CDS.2383_CDS, Eggerthella_lenta_14A.CDS.647_CDS, Eggerthella_lenta_14A.CDS.1294, Eggerthella_lenta_14A.CDS.3016_CDS, Eggerthella_lenta_14A.CDS.967, Eggerthella_lenta_14A.CDS.2442, Eggerthella_lenta_14A.CDS.1303, Eggerthella_lenta_14A.CDS.1252, Eggerthella_lenta_14A.CDS.2362, Eggerthella_lenta_14A.CDS.571_CDS, Eggerthella_lenta_14A.CDS.571, Eggerthella_lenta_14A.CDS.3299, Eggerthella_lenta_14A.CDS.3299_CDS, Eggerthella_lenta_14A.CDS.3298, Eggerthella_lenta_14A.CDS.3298_CDS, Eggerthella_lenta_14A.CDS.2237_CDS, Eggerthella_lenta_14A.CDS.2237, Eggerthella_lenta_14A.CDS.3294_CDS, Eggerthella_lenta_14A.CDS.3294, Eggerthella_lenta_14A.CDS.3318_CDS, Eggerthella_lenta_14A.CDS.3318, Eggerthella_lenta_14A.CDS.2364, Eggerthella_lenta_14A.CDS.2364_CDS, Eggerthella_lenta_14A.CDS.739, Eggerthella_lenta_14A.CDS.739_CDS, Eggerthella_lenta_14A.CDS.1714_CDS, Eggerthella_lenta_14A.CDS.1714, Eggerthella_lenta_14A.CDS.1716_CDS, Eggerthella_lenta_14A.CDS.1716, Eggerthella_lenta_14A.CDS.1715_CDS, Eggerthella_lenta_14A.CDS.1715, Eggerthella_lenta_14A.CDS.1713, Eggerthella_lenta_14A.CDS.1713_CDS

Subsystem: Citric acid cycle